Selenocysteinyl-tRNA(Sec) biosynthesis in Streptomyces taklimakanensis

Class: Aminoacyl-tRNA biosynthesis. Proteins placed by automatic annotation (unreviewed entries).

Sub-pathway: L-seryl-tRNA(Sec) from L-serine and tRNA(Sec)
Step 1 of 1: serine--tRNA ligase (EC 6.1.1.11). Genes: serS (F0L17_13310, A0A6G2BDC4)
  tRNA(Ser) + L-serine + ATP = L-seryl-tRNA(Ser) + AMP + diphosphate + H(+) [RHEA:12292]
  tRNA(Sec) + L-serine + ATP = L-seryl-tRNA(Sec) + AMP + diphosphate + H(+) [RHEA:42580]

Sub-pathway: selenocysteinyl-tRNA(Sec) from L-seryl-tRNA(Sec) (bacterial route)
Step 1 of 1: L-seryl-tRNA(Sec) selenium transferase (EC 2.9.1.1). Genes: selA (F0L17_23770, A0A6G2BJ34)
  L-seryl-tRNA(Sec) + selenophosphate + H(+) = L-selenocysteinyl-tRNA(Sec) + phosphate [RHEA:22728]
